# Valine, leucine and isoleucine degradation - Sphingobacterium multivorum
KEGG pathway smui00280
Organism: Sphingobacterium multivorum (Prokaryotes > Bacteria > Bacteroidota > Sphingobacterium)
Projected from a reference pathway through KEGG orthologs, so not all of it need apply to this organism.
Class: Metabolism > Amino acid metabolism

[Reactions]
- L-Leucine <=> 4-Methyl-2-oxopentanoate. L-Leucine + 2-Oxoglutarate <=> 4-Methyl-2-oxopentanoate + L-Glutamate (R01090, EC 2.6.1.42). Catalysed by branched-chain amino acid aminotransferase: I6J00_00275, I6J00_13855, I6J00_14210.
- Enzyme N6-(dihydrolipoyl)lysine => Enzyme N6-(lipoyl)lysine. Enzyme N6-(dihydrolipoyl)lysine + NAD+ <=> Enzyme N6-(lipoyl)lysine + NADH + H+ (R07618, EC 1.8.1.4). Catalysed by dihydrolipoyl dehydrogenase: lpdA (I6J00_10910), lpdA (I6J00_20885), lpdA (I6J00_20900).
- (S)-3-Hydroxy-3-methylglutaryl-CoA => Acetoacetate. (S)-3-Hydroxy-3-methylglutaryl-CoA <=> Acetyl-CoA + Acetoacetate (R01360, EC 4.1.3.4). Catalysed by hydroxymethylglutaryl-CoA lyase: I6J00_07840.
- L-Leucine <=> 4-Methyl-2-oxopentanoate. L-Leucine + H2O + NAD+ <=> 4-Methyl-2-oxopentanoate + Ammonia + NADH + H+ (R01088, EC 1.4.1.9). Catalysed by leucine dehydrogenase: I6J00_07380.
- 2-Methylbut-2-enoyl-CoA => (2S,3S)-3-Hydroxy-2-methylbutanoyl-CoA. (2S,3S)-3-Hydroxy-2-methylbutanoyl-CoA <=> 2-Methylbut-2-enoyl-CoA + H2O (R04204, EC 4.2.1.17). Catalysed by 3-hydroxyacyl-CoA dehydrogenase / enoyl-CoA hydratase / 3-hydroxybutyryl-CoA epimerase: I6J00_06680.
- (2S,3S)-3-Hydroxy-2-methylbutanoyl-CoA <=> 2-Methylacetoacetyl-CoA. (2S,3S)-3-Hydroxy-2-methylbutanoyl-CoA + NAD+ <=> 2-Methylacetoacetyl-CoA + NADH + H+ (R04203, EC 1.1.1.35). Catalysed by 3-hydroxyacyl-CoA dehydrogenase: I6J00_11000; 3-hydroxyacyl-CoA dehydrogenase / enoyl-CoA hydratase / 3-hydroxybutyryl-CoA epimerase: I6J00_06680.
- 2-Methylacetoacetyl-CoA => Propanoyl-CoA + Acetyl-CoA. Propanoyl-CoA + Acetyl-CoA <=> CoA + 2-Methylacetoacetyl-CoA (R00927, EC 2.3.1.16). Catalysed by acetyl-CoA acyltransferase: I6J00_14620.
- Acetyl-CoA <=> Acetoacetyl-CoA. 2 Acetyl-CoA <=> CoA + Acetoacetyl-CoA (R00238, EC 2.3.1.16, 2.3.1.9). Catalysed by acetyl-CoA C-acetyltransferase: I6J00_06670; acetyl-CoA acyltransferase: I6J00_14620.
- 2-Methylprop-2-enoyl-CoA => (S)-3-Hydroxyisobutyryl-CoA. 2-Methylprop-2-enoyl-CoA + H2O <=> (S)-3-Hydroxyisobutyryl-CoA (R04224, EC 4.2.1.17). Catalysed by 3-hydroxyacyl-CoA dehydrogenase / enoyl-CoA hydratase / 3-hydroxybutyryl-CoA epimerase: I6J00_06680.
- (S)-3-Hydroxyisobutyrate <=> (S)-Methylmalonate semialdehyde. (S)-3-Hydroxyisobutyrate + NAD+ <=> (S)-Methylmalonate semialdehyde + NADH + H+ (R05066, EC 1.1.1.31). Catalysed by 3-hydroxyisobutyrate dehydrogenase: I6J00_08215.
- (S)-Methylmalonate semialdehyde => Methylmalonate. (S)-Methylmalonate semialdehyde + NAD+ + H2O <=> Methylmalonate + NADH + H+ (R03869, EC 1.2.1.3). Catalysed by aldehyde dehydrogenase (NAD+): I6J00_08250, I6J00_21795.
- 3-Methylcrotonyl-CoA <=> 3-Hydroxyisovaleryl-CoA. 3-Hydroxyisovaleryl-CoA <=> 3-Methylcrotonyl-CoA + H2O (R04137, EC 4.2.1.17). Catalysed by 3-hydroxyacyl-CoA dehydrogenase / enoyl-CoA hydratase / 3-hydroxybutyryl-CoA epimerase: I6J00_06680.
- Acetoacetate => Acetoacetyl-CoA. ATP + Acetoacetate + CoA <=> AMP + Diphosphate + Acetoacetyl-CoA (R01357, EC 6.2.1.16). Catalysed by acetoacetyl-CoA synthetase: I6J00_07855.
- L-Valine <=> 3-Methyl-2-oxobutanoic acid. L-Valine + 2-Oxoglutarate <=> 3-Methyl-2-oxobutanoic acid + L-Glutamate (R01214, EC 2.6.1.42). Catalysed by branched-chain amino acid aminotransferase: I6J00_00275, I6J00_13855, I6J00_14210.
- L-Valine <=> 3-Methyl-2-oxobutanoic acid. L-Valine + H2O + NAD+ <=> 3-Methyl-2-oxobutanoic acid + Ammonia + NADH + H+ (R01434, EC 1.4.1.9). Catalysed by leucine dehydrogenase: I6J00_07380.
- L-Isoleucine <=> (S)-3-Methyl-2-oxopentanoic acid. L-Isoleucine + 2-Oxoglutarate <=> (S)-3-Methyl-2-oxopentanoic acid + L-Glutamate (R02199, EC 2.6.1.42). Catalysed by branched-chain amino acid aminotransferase: I6J00_00275, I6J00_13855, I6J00_14210.
